One subsystem of EMBL GEMs Flavobacterium gelidilacus DSM 15343, a genome-scale metabolic model of Flavobacterium gelidilacus DSM 15343: 10 reactions and 6 genes.
The model file names no subsystems; reactions are grouped by the subsystem or pathway that their identifiers have in BiGG, VMH, KEGG or MetaCyc, so a group may be only a fragment of its pathway.

1. Dihydroxy acid dehydratase  2 3 dihydroxy 3 methylpentanoate
   (R)-2,3-Dihydroxy-3-methylpentanoate → H2O + R 2 Oxo 3 methylpentanoate  (cytosol)

2. Isoleucine dehydrogenase, EC 1.4.1.20, 1.4.1.9
   H2O + L-Isoleucine + Nicotinamide adenine dinucleotide ⇌ H+ + Nicotinamide adenine dinucleotide - reduced + Ammonium + R 2 Oxo 3 methylpentanoate  (cytosol)
   Genes: WP_026715594.1

3. Imidazole glycerol 3 phosphate synthase, EC 2.4.2.-, 4.1.3.-, 4.3.2.
   L-Glutamine + 5-[(5-phospho-1-deoxyribulos-1-ylamino)methylideneamino]-1-(5-phosphoribosyl)imidazole-4-carboxamide → 5-Amino-1-(5-Phospho-D-ribosyl)imidazole-4-carboxamide + D-erythro-1-(Imidazol-4-yl)glycerol 3-phosphate + L-Glutamate + 2 H+  (cytosol)
   Genes: WP_026715791.1

4. Histidinol phosphate transaminase, EC 2.6.1.9
   L-Glutamate + 3-(Imidazol-4-yl)-2-oxopropyl phosphate → 2-Oxoglutarate + H+ + L-Histidinol phosphate  (cytosol)
   Genes: WP_035666046.1

5. Methylmalonate semialdehyde dehydrogenase  acylating
   Coenzyme A + Nicotinamide adenine dinucleotide + S Methylmalonate semialdehyde → CO2 + Nicotinamide adenine dinucleotide - reduced + Propanoyl-CoA  (cytosol)

6. Phosphoribosyl AMP cyclohydrolase, EC 3.5.4.19
   H+ + H2O + 1-(5-Phosphoribosyl)-AMP → 1-(5-Phosphoribosyl)-5-[(5-phosphoribosylamino)methylideneamino]imidazole-4-carboxamide  (cytosol)
   Genes: WP_026715790.1

7. O succinylhomoserine lyase  methanethiol, EC 4.2.99.9
   O-Succinyl-L-homoserine + Methanethiol → H+ + L-Methionine + Succinate  (cytosol)

8. L methionine S oxide reductase  H2O2
   Hydrogen peroxide + L-Methionine → H2O + L Methionine S oxide  (cytosol)
   Genes: WP_084518931.1

9. L methionine S oxide reductase  trdrd, EC 1.8.4.13, 1.8.4.14
   Reduced thioredoxin + L Methionine S oxide → H2O + L-Methionine + Oxidized thioredoxin  (cytosol)
   Genes: WP_084518931.1

10. Tryptophanase  L cysteine, EC 4.4.1.1, 4.4.1.28, 4.4.1.8
   L-Cysteine + H2O → H+ + Hydrogen sulfide + Ammonium + Pyruvate  (cytosol)
   Genes: WP_026716757.1

Subsystem: Amino acids and related molecules